Photosynthesis > photophosphorylation > Cytb6/f to PS-I electron carriers > plastocyanin copper-protein (PetE)
Selaginella moellendorffii, MapMan bin assignment (PLAZA 5.0)

Identifier: 1.1.3.1
Parent bin: Photosynthesis > photophosphorylation > Cytb6/f to PS-I electron carriers

Genes assigned to this bin (1):
- SMO351G0102
